Organism: Rhodomicrobium udaipurense. Proteins placed by automatic annotation (unreviewed entries).

Member: UDP-N-acetylglucosamine diphosphorylase (EC 2.7.7.23); glucosamine-1-phosphate N-acetyltransferase (EC 2.3.1.157). Genes: glmU (JDN41_03340, A0A8I1GF55)
  N-acetyl-alpha-D-glucosamine 1-phosphate + UTP + H(+) = UDP-N-acetyl-alpha-D-glucosamine + diphosphate [RHEA:13509]
  alpha-D-glucosamine 1-phosphate + acetyl-CoA = N-acetyl-alpha-D-glucosamine 1-phosphate + CoA + H(+) [RHEA:13725]
Member: UDP-3-O-(3-hydroxymyristoyl)glucosamine N-acyltransferase (EC 2.3.1.191). Genes: lpxD (JDN41_11835, A0A8I1GIB4)
  a UDP-3-O-[(3R)-3-hydroxyacyl]-alpha-D-glucosamine + a (3R)-hydroxyacyl-[ACP] = a UDP-2-N,3-O-bis[(3R)-3-hydroxyacyl]-alpha-D-glucosamine + holo-[ACP] + H(+) [RHEA:53836]
Member: lipid-A-disaccharide synthase (EC 2.4.1.182). Genes: lpxB (JDN41_04165, A0A8I1GD48)
  a lipid X + a UDP-2-N,3-O-bis[(3R)-3-hydroxyacyl]-alpha-D-glucosamine = a lipid A disaccharide + UDP + H(+) [RHEA:67828]

Pathway: LPS lipid A biosynthesis (bacterial outer membrane biogenesis) in Rhodomicrobium udaipurense.
